EMBL GEMs Meiothermus rufus DSM 22234: Fatty Acid Metabolism
Organism: Meiothermus rufus DSM 22234
4 reactions and 1 gene.
The model file names no subsystems; reactions are grouped by the subsystem or pathway that their identifiers have in BiGG, VMH, KEGG or MetaCyc, so a group may be only a fragment of its pathway.

1. FAO10
   ATP + 9 CoA + 7 FAD + 8 H2O + 8 NAD+ + Octadecenoate (n-C18:1) => 9 Acetyl-CoA + AMP + 7 FADH2 + 8 H+ + 8 NADH + Diphosphate  (cytosol)

2. Fatty acid synthase  n C140 (FAS140), EC 2.3.1.85
   Dodecanoate (n-C12:0) + 3 H+ + Malonyl-CoA + 2 NADPH => CO2 + CoA + H2O + 2 NADP+ + Tetradecanoate (n-C14:0)  (cytosol)
   Genes: WP_027882831.1

3. PLIPA1E160, EC 3.1.1.32
   H2O + Phosphatidylethanolamine (dihexadecanoyl, n-C16:0) => 2-Acyl-sn-glycero-3-phosphoethanolamine (n-C16:0) + H+ + Hexadecanoate (n-C16:0)  (cytosol)

4. PLIPA1E180, EC 3.1.1.32
   H2O + Phosphatidylethanolamine (dioctadecanoyl, n-C18:0) => 2-Acyl-sn-glycero-3-phosphoethanolamine (n-C18:0) + H+ + Octadecanoate (n-C18:0)  (cytosol)